A KEGG organism pathway
Organism: Allostella sp. ATCC 35155 (Prokaryotes > Bacteria > Alphaproteobacteria > Allostella)
The steps and any description are KEGG's general ones. This genome's genes are matched to them by orthology.

## Interactions and regulation (reference wiring, genes placed by orthology)
  acrA group (acrA, STAQ_36420 [acrA], STAQ_37100 [acrA], STAQ_39990 [acrA], STAQ_15240 [acrA]) binds acrB group (acrB, STAQ_36410 [acrB], STAQ_37110 [acrB], STAQ_40000 [acrB], STAQ_15230 [acrB]).
  The complex of acrA group + acrB group binds STAQ_11980 [tolC]/STAQ_34280 [tolC].
  lpxA activates KDO2-lipid A.

## Genes
  STAQ_02520: hypothetical protein [K01448; EC 3.5.1.28]
  STAQ_13600: serine protease [K04771; EC 3.4.21.107]
  STAQ_28790: serine protease [K04771; EC 3.4.21.107]
  STAQ_36420: MexH family multidrug efflux RND transporter periplasmic adaptor subunit [K03585]
  STAQ_37100: MexH family multidrug efflux RND transporter periplasmic adaptor subunit [K03585]
  STAQ_39990: MexH family multidrug efflux RND transporter periplasmic adaptor subunit [K03585]
  STAQ_15240: hemolysin D [K03585]
  acrA (STAQ_32560): hemolysin D [K03585]
  STAQ_36410: acriflavin resistance protein [K18138]
  STAQ_37110: acriflavin resistance protein [K18138]
  STAQ_40000: multidrug transporter [K18138]
  acrB (STAQ_32570): multidrug efflux RND transporter permease subunit [K18138]
  STAQ_15230: transporter [K18138]
  STAQ_11980: hypothetical protein [K12340]
  STAQ_34280: type I secretion protein TolC [K12340]
  lpxA (STAQ_24060): acyl-[acyl-carrier-protein]--UDP-N-acetylglucosamine O-acyltransferase [K00677; EC 2.3.1.129]

Name of this pathway: Cationic antimicrobial peptide (CAMP) resistance - Allostella sp. ATCC 35155
KEGG pathway stel01503
Class: Human Diseases > Drug resistance: antimicrobial
